A KEGG organism pathway
Organism: Streptococcus mitis (Prokaryotes > Bacteria > Bacilli > Streptococcus)
Projected from a reference pathway through KEGG orthologs, so not all of it need apply to this organism.

Reactions:
  5-Amino-6-(5'-phospho-D-ribitylamino)uracil => 5-Amino-6-(1-D-ribitylamino)uracil. 5-Amino-6-(5'-phospho-D-ribitylamino)uracil + H2O <=> 5-Amino-6-(1-D-ribitylamino)uracil + Orthophosphate (R07280, EC 3.1.3.104). Catalysed by 5-amino-6-(5-phospho-D-ribitylamino)uracil phosphatase: smi_0276.
  Riboflavin => FMN. ATP + Riboflavin <=> ADP + FMN (R00549, EC 2.7.1.26). Catalysed by riboflavin kinase / FMN adenylyltransferase: ribF (smi_1153).
  FMN => FAD. ATP + FMN <=> Diphosphate + FAD (R00161, EC 2.7.7.2). Catalysed by riboflavin kinase / FMN adenylyltransferase: ribF.
  Dimethylallyl diphosphate => Dimethylallyl phosphate. Dimethylallyl diphosphate + H2O <=> Dimethylallyl phosphate + Orthophosphate (R12896, EC 3.6.1.-). Catalysed by ADP-ribose diphosphatase: smi_1290.

This pathway is Riboflavin metabolism - Streptococcus mitis.
KEGG pathway smb00740
Class: Metabolism > Metabolism of cofactors and vitamins
